Pathway: Integrated stress response (ISR) signaling pathway - Roseovarius phycicola
KEGG pathway rphc04156
Organism: Roseovarius phycicola (Prokaryotes > Bacteria > Alphaproteobacteria > Roseovarius)
The steps and any description are KEGG's general ones. This genome's genes are matched to them by orthology.
Only part of this genome's gene assignments is listed here.
Class: Cellular Processes > Cell growth and death

## Genes
dnaK (RZ517_00595): molecular chaperone DnaK [K04043]
groL (RZ517_12935): (GenBank) chaperonin GroEL [K04077; EC 5.6.1.7]
RZ517_04385: gamma-glutamylcyclotransferase [K07232; EC 4.3.2.7]
